Organism: Rattus norvegicus (translated from human by orthology)
Evidence: text mining, prediction, high-throughput screens or automatic expansion of pathway diagrams; not curated as such by hand

Text-mined or predicted regulation:
1. Transcription factors without a cited paper, each regulates transcription of [this gene product]: A0A8I5ZMQ8, A6KC47, Esr1, Ets1, Fos, Foxa1, Foxp1, Gata3, Hnf4a, Mitf, Tal1, Tp53 [PAZAR, DoRothEA confidence D]; Bcl6, Nr2f1, Prdm14, Zfp263 [ReMap, DoRothEA confidence D]; Rad21 [ENCODE-proximal]; Tfap2c [HOCOMOCO, PAZAR, ReMap, DoRothEA confidence B]

Target: Col23a1
Identifier: Q810Y4
Protein name: Collagen alpha-1(XXIII) chain